A KEGG organism pathway
Organism: Allomicrovenator marinus (Prokaryotes > Bacteria > Deltaproteobacteria > Allomicrovenator)
Projected from a reference pathway through KEGG orthologs, so not all of it need apply to this organism.

Genes
* FRD01_20600: 5-formyltetrahydrofolate cyclo-ligase [K01934; EC 6.3.3.2]
* FRD01_20780: dihydrofolate reductase [K00287; EC 1.5.1.3]
* FRD01_01095: serine hydroxymethyltransferase [K00600; EC 2.1.2.1]
* FRD01_20785: thymidylate synthase [K00560; EC 2.1.1.45]
* metH (FRD01_17875): methionine synthase [K00548; EC 2.1.1.13]

Name of this pathway: Folate transport and metabolism - Allomicrovenator marinus
KEGG pathway bbae04981
Class: Organismal Systems > Digestive system
